Reactions with no subsystem in Roseateles depolymerans KCTC 42856
Subsystem of EMBL GEMs Roseateles depolymerans KCTC 42856, a genome-scale metabolic model of Roseateles depolymerans KCTC 42856. It holds 13 reactions and 10 genes.

reaction | equation | compartment | EC | gene rule | PMID
Alcohol dehydrogenase (propanol) | NAD+ + 1-Propanol <=> H+ + NADH + Propanal | cytosol | 1.1.1.202 | WP_058935704.1 | -
CYSS2 | O-Acetyl-L-serine + Thiosulfate => Acetate + S-Sulfo-L-cysteine | cytosol | 2.5.1.47 | WP_058935405.1 | -
3 hydroxyacyl CoA dehydratase  3 hydroxydodecanoyl CoA | (S)-3-Hydroxydodecanoyl-CoA <=> H2O + Trans Dodec 2 enoyl CoA | cytosol | - | WP_058934096.1 | -
Glutaredoxin reductase | Glutaredoxin (oxidized) + 2 Reduced glutathione => Glutaredoxin (reduced) + Oxidized glutathione | cytosol | 1.8.4.2 | WP_058934006.1 or WP_058936499.1 | -
Glutathione peroxidase | Oxidized glutathione + 2 H2O <=> 2 Reduced glutathione + Hydrogen peroxide | extracellular space | - | WP_058933345.1 | -
3 hydroxyacyl CoA dehydrogenase  acetoacetyl CoA | Acetoacetyl-CoA + H+ + NADH <=> NAD+ + S 3 Hydroxybutyryl CoA | cytosol | - | WP_058937236.1 | -
3 hydroxyacyl CoA dehydratase  3 hydroxybutanoyl CoA | S 3 Hydroxybutyryl CoA <=> Crotonoyl-CoA + H2O | cytosol | - | WP_058934096.1 | -
HOPNTAL3 | 4-Hydroxy-2-oxopentanoate => Acetaldehyde + Pyruvate | cytosol | 4.1.3.39 | - | -
3-ketoacyl-CoA thiolase | 3-Oxohexanoyl-CoA + CoA => Acetyl-CoA + Butanoyl-CoA | cytosol | 2.3.1.9 | WP_058933813.1 | -
Hydroxymethylglutaryl CoA synthase (ir) | Acetoacetyl-CoA + Acetyl-CoA + H2O => CoA + H+ + Hydroxymethylglutaryl CoA | cytosol | 2.3.3.10 | - | -
Phosphoglycerate mutase | 3-Phospho-D-glycerate <=> D-Glycerate 2-phosphate | cytosol | 5.4.2.12 | WP_058936779.1 | -
Xylose isomerase | D-Fructose => D-Glucose | cytosol | 5.3.1.5 | WP_058935249.1 | -
Biomass reaction | 0.000215957 10-Formyltetrahydrofolate + 0.497466 L-Alanine + 0.000215957 S-Adenosyl-L-methionine + 0.286451 L-Arginine + 0.233442 L-Asparagine + 0.233442 L-Aspartate + 52.4155 ATP + 0.00504062 Calcium + 0.00504062 Chloride + 0.000557809 CoA + 9.68419e-05 Co2+ + 0.129292 CTP + 0.000686609 Cu2+ + 0.0886878 L-Cysteine + 0.0253397 DATP + 0.0261638 DCTP + 0.0261638 DGTP + 0.0253397 DTTP + 0.000215957 FAD + 0.00650293 Fe2+ + 0.00756142 Fe3+ + 0.254849 L-Glutamine + 0.254849 L-Glutamate + 0.59329 Glycine + 0.208303 GTP + 47.0666 H2O + 0.0917461 L-Histidine + 0.281354 L-Isoleucine + 0.189029 Potassium + 0.436303 L-Leucine + 0.332324 L-Lysine + 0.148832 L-Methionine + 0.00840103 Magnesium + 0.000215957 5,10-Methylenetetrahydrofolate + 0.000669178 Mn2+ + 9.68419e-05 Menaquinol 8 + 0.00177318 NAD+ + 0.000432883 NADP+ + 0.179414 L-Phenylalanine + 0.214074 L-Proline + 0.000215957 Pyridoxal 5'-phosphate + 0.000215957 Riboflavin + 0.208977 L-Serine + 0.004201 Sulfate + 0.000215957 5,6,7,8-Tetrahydrofolate + 0.000215957 Thiamine diphosphate + 0.245675 L-Threonine + 0.0550478 L-Tryptophan + 0.133541 L-Tyrosine + 0.0968419 Undecaprenyl-diphospho-N-acetylmuramoyl-(N-acetylglucosamine)-L-ala-D-glu-meso-2,6-diaminopimeloyl-D-ala-D-ala + 0.139553 UTP + 0.409798 L-Valine + 0.000330231 Zinc => 52.2462 ADP + 52.2462 H+ + 52.242 Phosphate + 0.749462 Diphosphate | cytosol | - | - | -